GDP-L-fucose biosynthesis via de novo pathway in Sphingomonas turrisvirgatae

Class: Nucleotide-sugar biosynthesis. Proteins placed by automatic annotation (unreviewed entries).

Sub-pathway: GDP-L-fucose from GDP-alpha-D-mannose
Step 2 of 2: GDP-L-fucose synthase (EC 1.1.1.271). Genes: fcl (BFL28_05600, A0A1E3LRW1), fcl (BFL28_12070, A0A1E3LZD3)
  GDP-beta-L-fucose + NADP(+) = GDP-4-dehydro-alpha-D-rhamnose + NADPH + H(+) [RHEA:18885]
